Organism: Acetobacter persici. Proteins placed by automatic annotation (unreviewed entries).

Sub-pathway: 2-hydroxy-3-oxobutyl phosphate from D-ribulose 5-phosphate
Step 1 of 1: 3,4-dihydroxy-2-butanone-4-phosphate synthase (EC 4.1.99.12); GTP cyclohydrolase II (EC 3.5.4.25). Genes: ribA (DmAi_08970, A0A6V8I5A1)
  D-ribulose 5-phosphate = (2S)-2-hydroxy-3-oxobutyl phosphate + formate + H(+) [RHEA:18457]
  GTP + 4 H2O = 2,5-diamino-6-hydroxy-4-(5-phosphoribosylamino)-pyrimidine + formate + 2 phosphate + 3 H(+) [RHEA:23704]

Sub-pathway: riboflavin from 2-hydroxy-3-oxobutyl phosphate and 5-amino-6-(D-ribitylamino)uracil
Step 1 of 2: 6,7-dimethyl-8-ribityllumazine synthase (EC 2.5.1.78). Genes: ribH1 (DmAi_08960, A0A6V8I705)
  (2S)-2-hydroxy-3-oxobutyl phosphate + 5-amino-6-(D-ribitylamino)uracil = 6,7-dimethyl-8-(1-D-ribityl)lumazine + phosphate + 2 H2O + H(+) [RHEA:26152]

Not placed at a step:
Other members. Genes: DmAi_08990 (A0A6V8I5M2)

Pathway: riboflavin biosynthesis (cofactor biosynthesis) in Acetobacter persici.
